Organism: Klebsiella indica. Proteins placed by automatic annotation (unreviewed entries).

Sub-pathway: FMN from riboflavin (ATP route)
Step 1 of 1: riboflavin kinase (EC 2.7.1.26); FAD synthase (EC 2.7.7.2). Genes: ribF (FE839_16575, A0A5R9LED6)
  riboflavin + ATP = FMN + ADP + H(+) [RHEA:14357]
  FMN + ATP + H(+) = FAD + diphosphate [RHEA:17237]

Pathway: FMN biosynthesis (cofactor biosynthesis) in Klebsiella indica.
